Organism: Prochlorococcus marinus str. MIT 9301. Proteins placed by automatic annotation (unreviewed entries).

Sub-pathway: AMP from IMP
Step 2 of 2: adenylosuccinate lyase (EC 4.3.2.2). Genes: purB (P9301_16551, A3PEV3)
  (2S)-2-[5-amino-1-(5-phospho-beta-D-ribosyl)imidazole-4-carboxamido]succinate = 5-amino-1-(5-phospho-beta-D-ribosyl)imidazole-4-carboxamide + fumarate [RHEA:23920]
  N(6)-(1,2-dicarboxyethyl)-AMP = fumarate + AMP [RHEA:16853]

Pathway: AMP biosynthesis via de novo pathway (purine metabolism) in Prochlorococcus marinus str. MIT 9301.
